# beta-Lactam resistance - Tepidanaerobacter acetatoxydans Re1
KEGG pathway tep01501
Organism: Tepidanaerobacter acetatoxydans Re1 (Prokaryotes > Bacteria > Clostridia > Tepidanaerobacter)
The steps and any description are KEGG's general ones. This genome's genes are matched to them by orthology.
Only part of this genome's gene assignments is listed here.
Class: Human Diseases > Drug resistance: antimicrobial

The beta-lactam antibiotics are the most widely used group of antibiotics, which exert their effect by interfering with the structural crosslinking of peptidoglycans in bacterial cell walls. Over the past decades, a rapid increase in the number of beta-lactam-resistant clinical isolates is observed. Bacterial resistance to beta-lactam antibiotics can be achieved by any of the following strategies: producing inactivating enzymes called beta-lactamases, altering the beta-lactam targets of penicillin-binding proteins (PBPs), reducing transport of beta-lactams into the periplasmic space via changes in porins, and using the mechanisms for exclusion of beta-lactams by way of efflux pumps. Resistance may result from intrinsic properties of organisms, through gene mutations, and through plasmid- and transposon-specified genes.

[Interactions and regulation (reference wiring, genes placed by orthology)]
- Key: -> activation, -| inhibition, => induced expression, =| repressed expression, --- binding, -+- dissociation, ..> indirect effect, -/- lost interaction, ... state change.
- beta-Lactam antibiotics -| TepRe1_0683 [mrcA]
- beta-Lactam antibiotics -> TepRe1_0784 [oppD] (indirect effect)
- TepRe1_0784 [oppD] -> TepRe1_0254 [nagZ] (indirect effect)

[Genes]
- TepRe1_0254: beta-N-acetylhexosaminidase [K01207; EC 3.2.1.52]
- TepRe1_0683: penicillin-binding protein, 1A family [K05366; EC 2.4.99.28, 3.4.16.4]
- TepRe1_0784: oligopeptide/dipeptide ABC transporter, ATPase subunit [K15583]
